L-isoleucine biosynthesis in Microbacterium schleiferi

Class: Amino-acid biosynthesis. Proteins placed by automatic annotation (unreviewed entries).

Sub-pathway: L-isoleucine from 2-oxobutanoate
Step 1 of 4: acetolactate synthase (EC 2.2.1.6). Genes: ilvN (IT882_09710, A0A7S8MUW1)
  2 pyruvate + H(+) = (2S)-2-acetolactate + CO2 [RHEA:25249]
Step 2 of 4: ketol-acid reductoisomerase (NADP(+)) (EC 1.1.1.86); ketol-acid reductoisomerase [NAD(P)(+)] (EC 1.1.1.383). Genes: ilvC (IT882_09705, A0A7S8MUU4)
  (2R)-2,3-dihydroxy-3-methylbutanoate + NADP(+) = (2S)-2-acetolactate + NADPH + H(+) [RHEA:22068]
  (2R,3R)-2,3-dihydroxy-3-methylpentanoate + NADP(+) = (S)-2-ethyl-2-hydroxy-3-oxobutanoate + NADPH + H(+) [RHEA:13493]
Step 4 of 4: branched-chain-amino-acid transaminase (EC 2.6.1.42). Genes: IT882_09670 (A0A7S8MUU6)
  L-isoleucine + 2-oxoglutarate = (S)-3-methyl-2-oxopentanoate + L-glutamate [RHEA:24801]
  L-leucine + 2-oxoglutarate = 4-methyl-2-oxopentanoate + L-glutamate [RHEA:18321]
  L-valine + 2-oxoglutarate = 3-methyl-2-oxobutanoate + L-glutamate [RHEA:24813]

Not placed at a step:
Other members. Genes: IT882_10775 (A0A7S8MW24)
